Non-homologous end-joining - Pestalotiopsis fici
KEGG pathway pfy03450
Organism: Pestalotiopsis fici (Eukaryotes > Fungi > Ascomycetes > Sordariomycetes)
The steps and any description are KEGG's general ones. This genome's genes are matched to them by orthology.
Class: Genetic Information Processing > Replication and repair

Genes:
PFICI_04679: ATP-dependent DNA helicase II subunit 1 [K10884]
PFICI_07343: ATP-dependent DNA helicase II subunit 2 [K10885]
PFICI_14851: hypothetical protein [K10887; EC 3.1.-.-]
PFICI_09456: hypothetical protein [K10777; EC 6.5.1.1]
PFICI_14546: DNA ligase 4 [K10777; EC 6.5.1.1]
PFICI_07003: hypothetical protein [K10866; EC 3.6.-.-]
PFICI_11333: hypothetical protein [K10865]
PFICI_01384: hypothetical protein [K10981; EC 2.7.7.7]
PFICI_08359: hypothetical protein [K10981; EC 2.7.7.7]
PFICI_12352: Flap endonuclease 1 [K04799; EC 3.1.-.-]
